Reactions with no subsystem in Leptotrichia trevisanii DSM 22070
Subsystem of EMBL GEMs Leptotrichia trevisanii DSM 22070, a genome-scale metabolic model of Leptotrichia trevisanii DSM 22070. It holds 12 reactions and 10 genes.

reaction | equation | compartment | EC | gene rule | PMID
NAD(P)H-flavin oxidoreductase | Reduced FMN + NADP+ → FMN + H+ + NADPH | cytosol | 1.5.1.39 | WP_026749222.1 and WP_026749583.1 | -
Acetohydroxy acid isomeroreductase | (S)-2-Acetolactate + H+ + NADPH → (R)-2,3-Dihydroxy-3-methylbutanoate + NADP+ | cytosol | 1.1.1.86 | WP_026749631.1 | -
Nicotinate phosphoribosyltransferase | Nicotinate D-ribonucleotide + Diphosphate ⇌ H+ + Nicotinate + 5-Phospho-alpha-D-ribose 1-diphosphate | cytosol | - | WP_026747531.1 | -
Phosphoglycerate mutase | 3-Phospho-D-glycerate ⇌ D-Glycerate 2-phosphate | cytosol | 5.4.2.12 | WP_026747706.1 or WP_026749385.1 | -
SCYSSL | 2 Reduced glutathione + S-Sulfo-L-cysteine ⇌ L-Cysteine + Oxidized glutathione + H+ + Sulfite | cytosol | - | - | -
Biomass reaction | 0.000215957 10-Formyltetrahydrofolate + 0.497466 L-Alanine + 0.000215957 S-Adenosyl-L-methionine + 0.286451 L-Arginine + 0.233442 L-Asparagine + 0.233442 L-Aspartate + 52.4155 ATP + 0.00504062 Calcium + 0.00504062 Chloride + 0.000557809 CoA + 9.68419e-05 Co2+ + 0.129292 CTP + 0.000686609 Cu2+ + 0.0886878 L-Cysteine + 0.0253397 DATP + 0.0261638 DCTP + 0.0261638 DGTP + 0.0253397 DTTP + 0.000215957 FAD + 0.00650293 Fe2+ + 0.00756142 Fe3+ + 0.254849 L-Glutamine + 0.254849 L-Glutamate + 0.59329 Glycine + 0.208303 GTP + 47.0666 H2O + 0.0917461 L-Histidine + 0.281354 L-Isoleucine + 0.189029 Potassium + 0.436303 L-Leucine + 0.332324 L-Lysine + 0.148832 L-Methionine + 0.00840103 Magnesium + 0.000215957 5,10-Methylenetetrahydrofolate + 0.000669178 Mn2+ + 9.68419e-05 Menaquinol 8 + 0.00177318 NAD+ + 0.000432883 NADP+ + 0.179414 L-Phenylalanine + 0.214074 L-Proline + 0.000215957 Pyridoxal 5'-phosphate + 0.000215957 Riboflavin + 0.208977 L-Serine + 0.004201 Sulfate + 0.000215957 5,6,7,8-Tetrahydrofolate + 0.000215957 Thiamine diphosphate + 0.245675 L-Threonine + 0.0550478 L-Tryptophan + 0.133541 L-Tyrosine + 0.0968419 Undecaprenyl-diphospho-N-acetylmuramoyl-(N-acetylglucosamine)-L-ala-D-glu-meso-2,6-diaminopimeloyl-D-ala-D-ala + 0.139553 UTP + 0.409798 L-Valine + 0.000330231 Zinc → 52.2462 ADP + 52.2462 H+ + 52.242 Phosphate + 0.749462 Diphosphate | cytosol | - | - | -
Cystathionine g lyase | H2O + L Cystathionine → 2-Oxobutanoate + L-Cysteine + Ammonium | cytosol | - | WP_026748485.1 | -
Cystathionine b lyase | H2O + L Cystathionine → L-Homocysteine + Ammonium + Pyruvate | cytosol | - | WP_026748485.1 | -
Cystathionine b synthase | L-Homocysteine + L-Serine → H2O + L Cystathionine | cytosol | - | - | -
Pyruvate synthase | CoA + Pyruvate + Ferredoxin (oxidized form 4:2) ⇌ Acetyl-CoA + CO2 + H+ + Ferredoxin (reduced form 4:2) | cytosol | - | WP_026747815.1 | -
Hydroxymethylglutaryl CoA synthase (ir) | Acetoacetyl-CoA + Acetyl-CoA + H2O → CoA + H+ + Hydroxymethylglutaryl CoA | cytosol | 2.3.3.10 | WP_026749306.1 | -
Hydroxymethylglutaryl CoA reductase (ir) | 2 H+ + 2 NADPH + Hydroxymethylglutaryl CoA → CoA + 2 NADP+ + R Mevalonate | cytosol | 1.1.1.34 | WP_026749308.1 | -

Genes: WP_026748485.1, WP_026749222.1, WP_026749583.1, WP_026749308.1, WP_026749306.1, WP_026749631.1, WP_026747531.1, WP_026747706.1, WP_026749385.1, WP_026747815.1